Xylene degradation - Arthrobacter sulfonylureivorans
KEGG pathway asuf00622
Organism: Arthrobacter sulfonylureivorans (Prokaryotes > Bacteria > Actinomycetota > Arthrobacter)
Genes are placed on KEGG's reference pathway by orthology. The organism may not use every step.
Class: Metabolism > Xenobiotics biodegradation and metabolism

Xylene degradation, xylene => methylbenzoate (module M00537, partly present):
1. p-Xylene => 4-Methylbenzyl alcohol. Reaction R05288. No gene is listed for this step.
2. 4-Methylbenzyl alcohol => p-Tolualdehyde. 4-Methylbenzyl alcohol + NAD+ <=> p-Tolualdehyde + NADH + H+ (R05282, EC 1.1.1.90). Catalysed by aryl-alcohol dehydrogenase: MNQ99_02915, MNQ99_18700.
3. p-Tolualdehyde => Toluate. p-Tolualdehyde + NADP+ + H2O <=> Toluate + NADPH + H+ (R05289, EC 1.2.1.28). Catalysed by benzaldehyde dehydrogenase (NAD): MNQ99_02910.
4. New starting compound: o-Xylene => 2-Methylbenzyl alcohol. Reaction R05442. No gene is listed for this step.
5. 2-Methylbenzyl alcohol => 2-Methylbenzaldehyde. 2-Methylbenzyl alcohol + NAD+ <=> 2-Methylbenzaldehyde + NADH + H+ (R05348, EC 1.1.1.90). Catalysed by aryl-alcohol dehydrogenase: MNQ99_02915, MNQ99_18700.
6. 2-Methylbenzaldehyde => o-Toluate. 2-Methylbenzaldehyde + NADP+ + H2O <=> o-Toluate + NADPH + H+ (R05663, EC 1.2.1.28). Catalysed by benzaldehyde dehydrogenase (NAD): MNQ99_02910.
7. New starting compound: m-Xylene => 3-Methylbenzyl alcohol. Reaction R05443. No gene is listed for this step.
8. 3-Methylbenzyl alcohol => 3-Methylbenzaldehyde. 3-Methylbenzyl alcohol + NAD+ <=> 3-Methylbenzaldehyde + NADH + H+ (R05347, EC 1.1.1.90). Catalysed by aryl-alcohol dehydrogenase: MNQ99_02915, MNQ99_18700.
9. 3-Methylbenzaldehyde => m-Methylbenzoate. 3-Methylbenzaldehyde + NADP+ + H2O <=> m-Methylbenzoate + NADPH + H+ (R05664, EC 1.2.1.28). Catalysed by benzaldehyde dehydrogenase (NAD): MNQ99_02910.

Further reactions:
- 4-Methylcatechol => 2-Hydroxy-5-methyl-cis,cis-muconic semialdehyde. 4-Methylcatechol + Oxygen <=> 2-Hydroxy-5-methyl-cis,cis-muconic semialdehyde (R05295, EC 1.13.11.2). Catalysed by catechol 2,3-dioxygenase: MNQ99_17555; catechol 2,3-dioxygenase: MNQ99_08725, MNQ99_14800.
- 2,3-Dihydroxytoluene => 2-Hydroxy-6-keto-2,4-heptadienoate. 2,3-Dihydroxytoluene + Oxygen <=> 2-Hydroxy-6-keto-2,4-heptadienoate (R04089, EC 1.13.11.2). Catalysed by catechol 2,3-dioxygenase: MNQ99_17555; catechol 2,3-dioxygenase: MNQ99_08725, MNQ99_14800.
